# Bacterial secretion system - Leadbettera azotonutricia
KEGG pathway taz03070
Organism: Leadbettera azotonutricia (Prokaryotes > Bacteria > Spirochaetota > Leadbettera)
The steps and any description are KEGG's general ones. This genome's genes are matched to them by orthology.
Class: Environmental Information Processing > Membrane transport

## Genes
* TREAZ_1240: outer membrane efflux protein [K12340]
* TREAZ_1802: outer membrane efflux protein [K12340]
* TREAZ_3121: outer membrane efflux protein [K12340]
* secD (TREAZ_3377): protein-export membrane protein SecD [K03072]
* secF (TREAZ_3378): protein-export membrane protein SecF [K03074]
* secE (TREAZ_1289): preprotein translocase, SecE subunit [K03073]
* TREAZ_3398: translocase [K03075]
* secY (TREAZ_2671): preprotein translocase, SecY subunit [K03076]
* TREAZ_3376: preprotein translocase, YajC subunit [K03210]
* TREAZ_2140: inner membrane protein OxaA [K03217]
* secA (TREAZ_0656): preprotein translocase, SecA subunit [K03070; EC 7.4.2.8]
* TREAZ_1687: translocase [K03070; EC 7.4.2.8]
* ftsY (TREAZ_0010): signal recognition particle-docking protein FtsY [K03110]
* ffh (TREAZ_2190): signal recognition particle protein [K03106; EC 3.6.5.4]
